UMP biosynthesis via salvage pathway in Escherichia coli O139:H28 str. E24377A

Class: Pyrimidine metabolism. Proteins placed by automatic annotation (unreviewed entries).

Sub-pathway: UMP from uridine
Step 1 of 1: uridine/cytidine kinase (EC 2.7.1.48). Genes: udk (EcE24377A_2359, A7ZNP0)
  uridine + ATP = UMP + ADP + H(+) [RHEA:16825]
  cytidine + ATP = CMP + ADP + H(+) [RHEA:24674]

Sub-pathway: uracil from uridine (phosphorylase route)
Step 1 of 1: uridine phosphorylase (EC 2.4.2.3); pyrimidine-nucleoside phosphorylase (EC 2.4.2.2). Genes: udp (EcE24377A_4352, A7ZU38)
  uridine + phosphate = alpha-D-ribose 1-phosphate + uracil [RHEA:24388]
